Pathway: Ether lipid metabolism - Cupriavidus taiwanensis
KEGG pathway cti00565
Organism: Cupriavidus taiwanensis (Prokaryotes > Bacteria > Betaproteobacteria > Cupriavidus)
Derived from the reference map by orthology, which does not show that the pathway is active here.
Class: Metabolism > Lipid metabolism

## Reactions
O-1-Alk-1-enyl-2-acyl-sn-glycero-3-phosphoethanolamine => 1-Alkenyl-2-acylglycerol. O-1-Alk-1-enyl-2-acyl-sn-glycero-3-phosphoethanolamine + H2O <=> 1-Alkenyl-2-acylglycerol + Ethanolamine phosphate (R07381, EC 3.1.4.3). Catalysed by phospholipase C: plcN2 (RALTA_B0343), plcN3 (RALTA_B1069), plcN1 (RALTA_A2216).
O-1-Alk-1-enyl-2-acyl-sn-glycero-3-phosphoethanolamine => 2-Acyl-1-(1-alkenyl)-sn-glycero-3-phosphate. O-1-Alk-1-enyl-2-acyl-sn-glycero-3-phosphoethanolamine + H2O <=> 2-Acyl-1-(1-alkenyl)-sn-glycero-3-phosphate + Ethanolamine (R07385, EC 3.1.4.4). Catalysed by phospholipase D1/2: pld2 (RALTA_B1035), RALTA_B0755.
